Adenosylcobalamin biosynthesis in Megasphaera cerevisiae DSM 20462

Class: Cofactor biosynthesis. Proteins placed by automatic annotation (unreviewed entries).

Sub-pathway: cob(II)yrinate a,c-diamide from sirohydrochlorin (anaerobic route)
Step 6 of 10: cobalt-precorrin-5B (C(1))-methyltransferase (EC 2.1.1.195). Genes: cbiD (AB840_00200, A0A0J6X084)
  Co-precorrin-5B + S-adenosyl-L-methionine = Co-precorrin-6A + S-adenosyl-L-homocysteine [RHEA:26285]

Sub-pathway: adenosylcobalamin from cob(II)yrinate a,c-diamide
Step 5 of 7: adenosylcobinamide-phosphate guanylyltransferase (EC 2.7.7.62); adenosylcobinamide kinase (EC 2.7.1.156). Genes: AB840_07070 (A0A0J6ZP61)
  adenosylcob(III)inamide phosphate + GTP + H(+) = adenosylcob(III)inamide-GDP + diphosphate [RHEA:22712]
  adenosylcob(III)inamide + GTP = adenosylcob(III)inamide phosphate + GDP + H(+) [RHEA:15765]
  adenosylcob(III)inamide + ATP = adenosylcob(III)inamide phosphate + ADP + H(+) [RHEA:15769]
Step 7 of 7: adenosylcobinamide-GDP ribazoletransferase (EC 2.7.8.26). Genes: cobS (AB840_07065, A0A0J6ZP51)
  alpha-ribazole 5'-phosphate + adenosylcob(III)inamide-GDP = adenosylcob(III)alamin 5'-phosphate + GMP + H(+) [RHEA:23560]
  alpha-ribazole + adenosylcob(III)inamide-GDP = adenosylcob(III)alamin + GMP + H(+) [RHEA:16049]

Not placed at a step:
Member: threonine-phosphate decarboxylase (EC 4.1.1.81). Genes: AB840_02820 (A0A0J6WUX3)
  O-phospho-L-threonine + H(+) = (R)-1-aminopropan-2-yl phosphate + CO2 [RHEA:11492]
Other members. Genes: AB840_00225 (A0A0J6WWE1), cobQ (AB840_02835, A0A0J6WYL3), AB840_00220 (A0A0J6WYW5), cobD (AB840_02830, A0A0J6WZN2), cbiF (AB840_00210, A0A0J6X112), cbiC (AB840_00240, A0A0J6X118), AB840_00205 (A0A0J6ZSA6), AB840_00230 (A0A0J6ZSB2)
